Tricarboxylic acid cycle in Streptomyces longwoodensis

Class: Carbohydrate metabolism. Proteins placed by automatic annotation (unreviewed entries).

Sub-pathway: isocitrate from oxaloacetate
Step 1 of 2: citrate synthase (unknown stereospecificity) (EC 2.3.3.16); citrate (Si)-synthase (EC 2.3.3.1). Genes: AQJ30_34800 (A0A101QNE5), AQJ30_21110 (A0A101QV60)
  oxaloacetate + acetyl-CoA + H2O = citrate + CoA + H(+) [RHEA:16845]
Step 2 of 2: aconitate hydratase (EC 4.2.1.3). Genes: acnA (AQJ30_05485, A0A101R1T8)
  citrate = D-threo-isocitrate [RHEA:10336]

Sub-pathway: succinyl-CoA from 2-oxoglutarate (dehydrogenase route)
Step 1 of 1: dihydrolipoyllysine-residue succinyltransferase (EC 2.3.1.61); oxoglutarate dehydrogenase (succinyl-transferring) (EC 1.2.4.2); 2-oxoglutarate decarboxylase (EC 4.1.1.71); 2-hydroxy-3-oxoadipate synthase (EC 2.2.1.5). Genes: kgd (AQJ30_22470, A0A101QUG0)
  N(6)-[(R)-dihydrolipoyl]-L-lysyl-[protein] + succinyl-CoA = N(6)-[(R)-S(8)-succinyldihydrolipoyl]-L-lysyl-[protein] + CoA [RHEA:15213]
  N(6)-[(R)-lipoyl]-L-lysyl-[protein] + 2-oxoglutarate + H(+) = N(6)-[(R)-S(8)-succinyldihydrolipoyl]-L-lysyl-[protein] + CO2 [RHEA:12188]
  2-oxoglutarate + H(+) = succinate semialdehyde + CO2 [RHEA:10524]
  glyoxylate + 2-oxoglutarate + H(+) = 2-hydroxy-3-oxoadipate + CO2 [RHEA:14341]

Sub-pathway: succinate from succinyl-CoA (ligase route)
Step 1 of 1: succinate--CoA ligase (ADP-forming) (EC 6.2.1.5); succinate--CoA ligase (GDP-forming) (EC 6.2.1.4). Genes: sucC (AQJ30_29925, A0A101QR02), sucD (AQJ30_29920, A0A117QL83)
  succinate + ATP + CoA = succinyl-CoA + ADP + phosphate [RHEA:17661]
  GTP + succinate + CoA = succinyl-CoA + GDP + phosphate [RHEA:22120]

Sub-pathway: fumarate from succinate (eukaryal route)
Step 1 of 1: succinate dehydrogenase (EC 1.3.5.1). Genes: AQJ30_29705 (A0A101QR14)
  a quinone + succinate = fumarate + a quinol [RHEA:40523]

Sub-pathway: (S)-malate from fumarate
Step 1 of 1: fumarate hydratase (EC 4.2.1.2). Genes: aspA (AQJ30_36090, A0A101QN25)
  (S)-malate = fumarate + H2O [RHEA:12460]

Not placed at a step:
Other members. Genes: AQJ30_34805 (A0A101QNL9), AQJ30_16910 (A0A117QN07), AQJ30_07700 (A0A124HRX1)
